Organism: Roseibium suaedae. Proteins placed by automatic annotation (unreviewed entries).

Sub-pathway: UDP from UMP (UMPK route)
Step 1 of 1: UMP kinase (EC 2.7.4.22). Genes: pyrH (SAMN05444272_4365, A0A1M7PEQ4)
  UMP + ATP = UDP + ADP [RHEA:24400]

Sub-pathway: CTP from UDP
Step 2 of 2: CTP synthase (glutamine hydrolyzing) (EC 6.3.4.2). Genes: pyrG (SAMN05444272_3002, A0A1M7KWU5)
  UTP + L-glutamine + ATP + H2O = CTP + L-glutamate + ADP + phosphate + 2 H(+) [RHEA:26426]
  UTP + NH4(+) + ATP = CTP + ADP + phosphate + 2 H(+) [RHEA:16597]
  L-glutamine + H2O = L-glutamate + NH4(+) [RHEA:15889]

Pathway: CTP biosynthesis via de novo pathway (pyrimidine metabolism) in Roseibium suaedae.
